One subsystem of EMBL GEMs Kordia algicida OT 1, a genome-scale metabolic model of Kordia algicida OT 1: 9 reactions and 10 genes.
The model file names no subsystems; reactions are grouped by the subsystem or pathway that their identifiers have in BiGG, VMH, KEGG or MetaCyc, so a group may be only a fragment of its pathway.

1. D-serine dehydrogenase
   NADP+ + D-Serine <=> 2-Aminomalonate semialdehyde + H+ + NADPH  (cytosol)
   Genes: WP_007095754.1

2. L-serine dehydrogenase, EC 1.1.1.276
   NADP+ + L-Serine <=> 2-Aminomalonate semialdehyde + H+ + NADPH  (cytosol)
   Genes: WP_007094625.1 or WP_007095754.1

3. Glycine hydroxymethyltransferase, reversible, EC 2.1.2.1
   L-Serine + 5,6,7,8-Tetrahydrofolate <=> Glycine + H2O + 5,10-Methylenetetrahydrofolate  (cytosol)
   Genes: WP_007093567.1

4. Glycine C-acetyltransferase, EC 2.3.1.37
   Acetyl-CoA + Glycine <=> L-2-Amino-3-oxobutanoate + CoA  (cytosol)
   Genes: WP_007093536.1 or WP_007095941.1

5. Glycerate kinase, EC 2.7.1.31
   ATP + (R)-Glycerate => D-Glycerate 2-phosphate + ADP + H+  (cytosol)

6. Phosphoglycerate dehydrogenase, EC 1.1.1.95
   3-Phospho-D-glycerate + NAD+ => 3-Phosphohydroxypyruvate + H+ + NADH  (cytosol)
   Genes: WP_007094097.1 or WP_007095587.1 or WP_040559680.1

7. Phosphoserine transaminase, EC 2.6.1.52
   3-Phosphohydroxypyruvate + L-Glutamate => 2-Oxoglutarate + O-Phospho-L-serine  (cytosol)
   Genes: WP_007094096.1

8. D-serine deaminase, EC 4.3.1.18
   D-Serine => Ammonium + Pyruvate  (cytosol)
   Genes: WP_007093278.1

9. L-serine deaminase, EC 4.3.1.19
   L-Serine => Ammonium + Pyruvate  (cytosol)
   Genes: WP_007093278.1

Genes: WP_007095754.1, WP_007093567.1, WP_007093536.1, WP_007095941.1, WP_007094625.1, WP_007094097.1, WP_007095587.1, WP_040559680.1, WP_007094096.1, WP_007093278.1

Subsystem: Glycine and Serine Metabolism